Cell division > DNA replication > elongation > DNA polymerase delta complex > component POLD1
Manihot esculenta, MapMan bin assignment (MapMan store resource 540)

Identifier: 13.1.3.2.1
Parent bin: Cell division > DNA replication > elongation > DNA polymerase delta complex

Genes assigned to this bin (1):
- LOC110628780 (DNA polymerase delta catalytic subunit)
